L-lysine biosynthesis via DAP pathway in Scytalidium lignicola

Class: Amino-acid biosynthesis. Proteins placed by automatic annotation (unreviewed entries).

Sub-pathway: LL-2,6-diaminopimelate from (S)-tetrahydrodipicolinate (succinylase route)
Step 3 of 3: succinyl-diaminopimelate desuccinylase (EC 3.5.1.18). Genes: B7463_g3293 (A0A3E2HI02)
  N-succinyl-(2S,6S)-2,6-diaminopimelate + H2O = (2S,6S)-2,6-diaminopimelate + succinate [RHEA:22608]
